Gut microbiome atlas model msp_1743: Pyruvate metabolism
Organism: unclassified Christensenellaceae-Catabacteriaceae (metagenomic species pangenome msp_1743)
8 reactions.
The model file names no subsystems; reactions are grouped by the subsystem or pathway that their identifiers have in BiGG, VMH, KEGG or MetaCyc, so a group may be only a fragment of its pathway.

1. ATP:pyruvate,orthophosphate phosphotransferase, EC 2.7.9.1
   PPi + AMP + Phosphoenolpyruvate → ATP + Phosphate + Pyruvate + H+  (cytosol)

2. (S)-Malate:NADP+ oxidoreductase(oxaloacetate-decarboxylating), EC 1.1.1.38, 1.1.1.39, 1.1.1.40, 4.1.1.3
   NAD + L-Malate ⇌ NADH + CO2 + Pyruvate  (cytosol)

3. (S)-Malate:NADP+ oxidoreductase(oxaloacetate-decarboxylating), EC 1.1.1.38, 1.1.1.39, 1.1.1.40, 4.1.1.3
   NADP + L-Malate ⇌ NADPH + CO2 + Pyruvate  (cytosol)

4. Oxaloacetate carboxy-lyase, EC 4.1.1.3
   Oxaloacetate + H+ → CO2 + Pyruvate  (cytosol)

5. Acetyl adenylate:CoA ligase (AMP-forming), EC 6.2.1.1
   CoA + Acetyl adenylate → AMP + Acetyl-CoA  (cytosol)

6. Acetate:CoA ligase (AMP-forming), EC 6.2.1.1
   PPi + Acetyl adenylate → ATP + Acetate + H+  (cytosol)

7. S-(2-Hydroxyacyl)glutathione hydrolase, EC 3.1.2.6
   H2O + (R)-S-Lactoylglutathione → GSH + H+ + D-Lactate  (cytosol)

8. NTP:pyruvate O2-phosphotransferase, EC 2.7.1.40
   Phosphoenolpyruvate + NDP → Pyruvate + NTP  (cytosol)